# DNA damage response > nucleotide excision repair (NER) > multi-functional TFIIh complex > core module > subunit TFB5

Organism: Zoysia japonica ssp. nagirizaki
Source: MapMan bin assignment (PLAZA 5.0)

Genes assigned to this bin (2):
- Zjn_sc00115.1.g00390.1.sm.mk
- Zjn_sc00016.1.g06290.1.sm.mkhc

Identifier: 14.6.3.2.7
Parent bin: DNA damage response > nucleotide excision repair (NER) > multi-functional TFIIh complex > core module
